# Fatty acid biosynthesis - Verticillium alfalfae
KEGG pathway val00061
Organism: Verticillium alfalfae (Eukaryotes > Fungi > Ascomycetes > Sordariomycetes)
Genes are placed on KEGG's reference pathway by orthology. The organism may not use every step.
Class: Metabolism > Lipid metabolism

## Fatty acid biosynthesis, elongation (module M00083, complete in this genome)
Step 1: Acetyl-[acyl-carrier protein] + Malonyl-[acyl-carrier protein] => Acetoacetyl-[acp]. Acetyl-[acyl-carrier protein] + Malonyl-[acyl-carrier protein] <=> Acetoacetyl-[acp] + CO2 + Acyl-carrier protein (R04355, EC 2.3.1.179, 2.3.1.86). Catalysed by fatty acid synthase subunit alpha, fungi type: VDBG_01020; 3-oxoacyl-[acyl-carrier-protein] synthase II: VDBG_08748.
Step 2: Acetoacetyl-[acp] <=> (3R)-3-Hydroxybutanoyl-[acyl-carrier protein]. (3R)-3-Hydroxybutanoyl-[acyl-carrier protein] + NADP+ <=> Acetoacetyl-[acp] + NADPH + H+ (R04533, EC 1.1.1.100, 2.3.1.86). Catalysed by 3-oxoacyl-[acyl-carrier protein] reductase: VDBG_00575, VDBG_06297, VDBG_09243; fatty acid synthase subunit alpha, fungi type: VDBG_01020.
Step 3: (3R)-3-Hydroxybutanoyl-[acyl-carrier protein] <=> But-2-enoyl-[acyl-carrier protein]. (3R)-3-Hydroxybutanoyl-[acyl-carrier protein] <=> But-2-enoyl-[acyl-carrier protein] + H2O (R04428, EC 2.3.1.86). Catalysed by fatty acid synthase subunit beta, fungi type: VDBG_01018.
Step 4: But-2-enoyl-[acyl-carrier protein] <=> Butyryl-[acp]. Butyryl-[acp] + NADP+ <=> But-2-enoyl-[acyl-carrier protein] + NADPH + H+ (R04430, EC 2.3.1.86). Catalysed by fatty acid synthase subunit beta, fungi type: VDBG_01018.
Step 5: Butyryl-[acp] + Malonyl-[acyl-carrier protein] => 3-Oxohexanoyl-[acp]. Butyryl-[acp] + Malonyl-[acyl-carrier protein] <=> 3-Oxohexanoyl-[acp] + CO2 + Acyl-carrier protein (R04952, EC 2.3.1.179, 2.3.1.86). Catalysed by fatty acid synthase subunit alpha, fungi type: VDBG_01020; 3-oxoacyl-[acyl-carrier-protein] synthase II: VDBG_08748.
Step 6: 3-Oxohexanoyl-[acp] <=> (3R)-3-Hydroxyhexanoyl-[acyl-carrier protein]. (3R)-3-Hydroxyhexanoyl-[acyl-carrier protein] + NADP+ <=> 3-Oxohexanoyl-[acp] + NADPH + H+ (R04953, EC 1.1.1.100, 2.3.1.86). Catalysed by 3-oxoacyl-[acyl-carrier protein] reductase: VDBG_00575, VDBG_06297, VDBG_09243; fatty acid synthase subunit alpha, fungi type: VDBG_01020.
Step 7: (3R)-3-Hydroxyhexanoyl-[acyl-carrier protein] <=> trans-Hex-2-enoyl-[acp]. (3R)-3-Hydroxyhexanoyl-[acyl-carrier protein] <=> trans-Hex-2-enoyl-[acp] + H2O (R04954, EC 2.3.1.86). Catalysed by fatty acid synthase subunit beta, fungi type: VDBG_01018.
Step 8: trans-Hex-2-enoyl-[acp] <=> Hexanoyl-[acp]. Hexanoyl-[acp] + NADP+ <=> trans-Hex-2-enoyl-[acp] + NADPH + H+ (R04956, EC 2.3.1.86). Catalysed by fatty acid synthase subunit beta, fungi type: VDBG_01018.
Step 9: Hexanoyl-[acp] + Malonyl-[acyl-carrier protein] => 3-Oxooctanoyl-[acp]. Hexanoyl-[acp] + Malonyl-[acyl-carrier protein] <=> 3-Oxooctanoyl-[acp] + CO2 + Acyl-carrier protein (R04957, EC 2.3.1.179, 2.3.1.86). Catalysed by fatty acid synthase subunit alpha, fungi type: VDBG_01020; 3-oxoacyl-[acyl-carrier-protein] synthase II: VDBG_08748.
Step 10: 3-Oxooctanoyl-[acp] <=> (3R)-3-Hydroxyoctanoyl-[acyl-carrier protein]. (3R)-3-Hydroxyoctanoyl-[acyl-carrier protein] + NADP+ <=> 3-Oxooctanoyl-[acp] + NADPH + H+ (R04536, EC 1.1.1.100, 2.3.1.86). Catalysed by 3-oxoacyl-[acyl-carrier protein] reductase: VDBG_00575, VDBG_06297, VDBG_09243; fatty acid synthase subunit alpha, fungi type: VDBG_01020.
Step 11: (3R)-3-Hydroxyoctanoyl-[acyl-carrier protein] <=> trans-Oct-2-enoyl-[acp]. (3R)-3-Hydroxyoctanoyl-[acyl-carrier protein] <=> trans-Oct-2-enoyl-[acp] + H2O (R04537, EC 2.3.1.86). Catalysed by fatty acid synthase subunit beta, fungi type: VDBG_01018.
Step 12: trans-Oct-2-enoyl-[acp] <=> Octanoyl-[acp]. Octanoyl-[acp] + NADP+ <=> trans-Oct-2-enoyl-[acp] + NADPH + H+ (R04959, EC 2.3.1.86). Catalysed by fatty acid synthase subunit beta, fungi type: VDBG_01018.
Step 13: Octanoyl-[acp] + Malonyl-[acyl-carrier protein] => 3-Oxodecanoyl-[acp]. Octanoyl-[acp] + Malonyl-[acyl-carrier protein] <=> 3-Oxodecanoyl-[acp] + CO2 + Acyl-carrier protein (R04960, EC 2.3.1.179, 2.3.1.86). Catalysed by fatty acid synthase subunit alpha, fungi type: VDBG_01020; 3-oxoacyl-[acyl-carrier-protein] synthase II: VDBG_08748.
Step 14: 3-Oxodecanoyl-[acp] <=> (3R)-3-Hydroxydecanoyl-[acyl-carrier protein]. (3R)-3-Hydroxydecanoyl-[acyl-carrier protein] + NADP+ <=> 3-Oxodecanoyl-[acp] + NADPH (R04534, EC 1.1.1.100, 2.3.1.86). Catalysed by 3-oxoacyl-[acyl-carrier protein] reductase: VDBG_00575, VDBG_06297, VDBG_09243; fatty acid synthase subunit alpha, fungi type: VDBG_01020.
Step 15: (3R)-3-Hydroxydecanoyl-[acyl-carrier protein] <=> trans-Dec-2-enoyl-[acp]. (3R)-3-Hydroxydecanoyl-[acyl-carrier protein] <=> trans-Dec-2-enoyl-[acp] + H2O (R04535, EC 2.3.1.86). Catalysed by fatty acid synthase subunit beta, fungi type: VDBG_01018.
Step 16: trans-Dec-2-enoyl-[acp] <=> Decanoyl-[acp]. Decanoyl-[acp] + NADP+ <=> trans-Dec-2-enoyl-[acp] + NADPH + H+ (R04962, EC 2.3.1.86). Catalysed by fatty acid synthase subunit beta, fungi type: VDBG_01018.
Step 17: Decanoyl-[acp] + Malonyl-[acyl-carrier protein] => 3-Oxododecanoyl-[acp]. Decanoyl-[acp] + Malonyl-[acyl-carrier protein] <=> 3-Oxododecanoyl-[acp] + CO2 + Acyl-carrier protein (R04963, EC 2.3.1.179, 2.3.1.86). Catalysed by fatty acid synthase subunit alpha, fungi type: VDBG_01020; 3-oxoacyl-[acyl-carrier-protein] synthase II: VDBG_08748.
Step 18: 3-Oxododecanoyl-[acp] <=> (3R)-3-Hydroxydodecanoyl-[acyl-carrier protein]. (3R)-3-Hydroxydodecanoyl-[acyl-carrier protein] + NADP+ <=> 3-Oxododecanoyl-[acp] + NADPH + H+ (R04964, EC 1.1.1.100, 2.3.1.86). Catalysed by 3-oxoacyl-[acyl-carrier protein] reductase: VDBG_00575, VDBG_06297, VDBG_09243; fatty acid synthase subunit alpha, fungi type: VDBG_01020.
Step 19: (3R)-3-Hydroxydodecanoyl-[acyl-carrier protein] <=> trans-Dodec-2-enoyl-[acp]. (3R)-3-Hydroxydodecanoyl-[acyl-carrier protein] <=> trans-Dodec-2-enoyl-[acp] + H2O (R04965, EC 2.3.1.86). Catalysed by fatty acid synthase subunit beta, fungi type: VDBG_01018.
Step 20: trans-Dodec-2-enoyl-[acp] <=> Dodecanoyl-[acyl-carrier protein]. Dodecanoyl-[acyl-carrier protein] + NADP+ <=> trans-Dodec-2-enoyl-[acp] + NADPH + H+ (R04725, EC 2.3.1.86). Catalysed by fatty acid synthase subunit beta, fungi type: VDBG_01018.
Step 21: Dodecanoyl-[acyl-carrier protein] + Malonyl-[acyl-carrier protein] => 3-Oxotetradecanoyl-[acp]. Dodecanoyl-[acyl-carrier protein] + Malonyl-[acyl-carrier protein] <=> 3-Oxotetradecanoyl-[acp] + CO2 + Acyl-carrier protein (R04726, EC 2.3.1.179, 2.3.1.86). Catalysed by fatty acid synthase subunit alpha, fungi type: VDBG_01020; 3-oxoacyl-[acyl-carrier-protein] synthase II: VDBG_08748.
Step 22: 3-Oxotetradecanoyl-[acp] <=> (3R)-3-Hydroxytetradecanoyl-[acyl-carrier protein]. (3R)-3-Hydroxytetradecanoyl-[acyl-carrier protein] + NADP+ <=> 3-Oxotetradecanoyl-[acp] + NADPH + H+ (R04566, EC 1.1.1.100, 2.3.1.86). Catalysed by 3-oxoacyl-[acyl-carrier protein] reductase: VDBG_00575, VDBG_06297, VDBG_09243; fatty acid synthase subunit alpha, fungi type: VDBG_01020.
Step 23: (3R)-3-Hydroxytetradecanoyl-[acyl-carrier protein] <=> trans-Tetradec-2-enoyl-[acp]. (3R)-3-Hydroxytetradecanoyl-[acyl-carrier protein] <=> trans-Tetradec-2-enoyl-[acp] + H2O (R04568, EC 2.3.1.86). Catalysed by fatty acid synthase subunit beta, fungi type: VDBG_01018.
Step 24: trans-Tetradec-2-enoyl-[acp] <=> Tetradecanoyl-[acp]. Tetradecanoyl-[acp] + NADP+ <=> trans-Tetradec-2-enoyl-[acp] + NADPH + H+ (R04967, EC 2.3.1.86). Catalysed by fatty acid synthase subunit beta, fungi type: VDBG_01018.
Step 25: Tetradecanoyl-[acp] + Malonyl-[acyl-carrier protein] => 3-Oxohexadecanoyl-[acp]. Tetradecanoyl-[acp] + Malonyl-[acyl-carrier protein] <=> 3-Oxohexadecanoyl-[acp] + CO2 + Acyl-carrier protein (R04968, EC 2.3.1.179, 2.3.1.86). Catalysed by fatty acid synthase subunit alpha, fungi type: VDBG_01020; 3-oxoacyl-[acyl-carrier-protein] synthase II: VDBG_08748.
Step 26: 3-Oxohexadecanoyl-[acp] <=> (3R)-3-Hydroxypalmitoyl-[acyl-carrier protein]. (3R)-3-Hydroxypalmitoyl-[acyl-carrier protein] + NADP+ <=> 3-Oxohexadecanoyl-[acp] + NADPH + H+ (R04543, EC 1.1.1.100, 2.3.1.86). Catalysed by 3-oxoacyl-[acyl-carrier protein] reductase: VDBG_00575, VDBG_06297, VDBG_09243; fatty acid synthase subunit alpha, fungi type: VDBG_01020.
Step 27: (3R)-3-Hydroxypalmitoyl-[acyl-carrier protein] <=> trans-Hexadec-2-enoyl-[acp]. (3R)-3-Hydroxypalmitoyl-[acyl-carrier protein] <=> trans-Hexadec-2-enoyl-[acp] + H2O (R04544, EC 2.3.1.86). Catalysed by fatty acid synthase subunit beta, fungi type: VDBG_01018.
Step 28: trans-Hexadec-2-enoyl-[acp] <=> Hexadecanoyl-[acp]. Hexadecanoyl-[acp] + NADP+ <=> trans-Hexadec-2-enoyl-[acp] + NADPH + H+ (R04970, EC 2.3.1.86). Catalysed by fatty acid synthase subunit beta, fungi type: VDBG_01018.

## Fatty acid biosynthesis, initiation (module M00082, partly present)
Step 1: Acetyl-CoA <=> Malonyl-CoA. Reaction R00742. No gene is listed for this step.
Step 2: Malonyl-CoA => Malonyl-[acyl-carrier protein]. Malonyl-CoA + Acyl-carrier protein <=> CoA + Malonyl-[acyl-carrier protein] (R01626, EC 2.3.1.39, 2.3.1.86). Catalysed by [acyl-carrier-protein] S-malonyltransferase: VDBG_00259; fatty acid synthase subunit beta, fungi type: VDBG_01018.
Step 3: From the substrate of step 1: Acetyl-CoA => Acetyl-[acyl-carrier protein]. Acetyl-CoA + Acyl-carrier protein <=> CoA + Acetyl-[acyl-carrier protein] (R01624, EC 2.3.1.86). Catalysed by fatty acid synthase subunit beta, fungi type: VDBG_01018.
Step 4: Acetyl-[acyl-carrier protein] + Malonyl-[acyl-carrier protein] => Acetoacetyl-[acp]. Reaction R04355 (VDBG_01020, VDBG_08748), as in step 1 of module M00083.

## Further reactions
- Hexadecanoic acid => Palmitoyl-CoA. ATP + Hexadecanoic acid + CoA <=> AMP + Palmitoyl-CoA + Diphosphate (R01280, EC 6.2.1.3). Catalysed by long-chain-fatty-acid---CoA ligase: VDBG_00792, VDBG_03028, VDBG_07953.
- Acyl-[acyl-carrier protein] + Malonyl-[acyl-carrier protein] => 3-Oxoacyl-[acyl-carrier protein]. Acyl-[acyl-carrier protein] + Malonyl-[acyl-carrier protein] <=> 3-Oxoacyl-[acyl-carrier protein] + CO2 + Acyl-carrier protein (R02768, EC 2.3.1.179). Catalysed by 3-oxoacyl-[acyl-carrier-protein] synthase II: VDBG_08748.
- 3-Oxoacyl-[acyl-carrier protein] <=> (3R)-3-Hydroxyacyl-[acyl-carrier protein]. (3R)-3-Hydroxyacyl-[acyl-carrier protein] + NADP+ <=> 3-Oxoacyl-[acyl-carrier protein] + NADPH + H+ (R02767, EC 1.1.1.100). Catalysed by 3-oxoacyl-[acyl-carrier protein] reductase: VDBG_00575, VDBG_06297, VDBG_09243.
- trans-2,3-Dehydroacyl-[acyl-carrier protein] <=> Acyl-[acyl-carrier protein]. Acyl-[acyl-carrier protein] + NADP+ <=> trans-2,3-Dehydroacyl-[acyl-carrier protein] + NADPH + H+ (R01404, EC 1.3.1.10, 1.3.1.104). Catalysed by fatty acid synthase subunit beta, fungi type: VDBG_01018.
- Hexadecanoyl-[acp] + Malonyl-[acyl-carrier protein] => 3-Oxostearoyl-[acp]. Hexadecanoyl-[acp] + Malonyl-[acyl-carrier protein] <=> 3-Oxostearoyl-[acp] + Acyl-carrier protein + CO2 (R07762, EC 2.3.1.179). Catalysed by 3-oxoacyl-[acyl-carrier-protein] synthase II: VDBG_08748.
- 3-Oxostearoyl-[acp] <=> (3R)-3-Hydroxyoctadecanoyl-[acyl-carrier protein]. 3-Oxostearoyl-[acp] + NADPH + H+ <=> (3R)-3-Hydroxyoctadecanoyl-[acyl-carrier protein] + NADP+ (R07763, EC 1.1.1.100). Catalysed by 3-oxoacyl-[acyl-carrier protein] reductase: VDBG_00575, VDBG_06297, VDBG_09243.
- Hexadecanoyl-[acp] => Palmitoyl-CoA. Hexadecanoyl-[acp] + CoA <=> Palmitoyl-CoA + Acyl-carrier protein (R10700, EC 2.3.1.86). Catalysed by fatty acid synthase subunit beta, fungi type: VDBG_01018.
- Long-chain fatty acid => Long-chain acyl-CoA. ATP + Long-chain fatty acid + CoA <=> AMP + Diphosphate + Long-chain acyl-CoA (R00390, EC 6.2.1.3). Catalysed by long-chain-fatty-acid---CoA ligase: VDBG_00792, VDBG_03028, VDBG_07953.
- Malonyl-CoA + Acetyl-CoA => Long-chain acyl-CoA. Acetyl-CoA + n Malonyl-CoA + 2n NADPH + 4n H+ <=> Long-chain acyl-CoA + n CoA + n CO2 + 2n NADP+ + n H2O (R05190, EC 2.3.1.86). Catalysed by fatty acid synthase subunit alpha, fungi type: VDBG_01020; fatty acid synthase subunit beta, fungi type: VDBG_01018.
- Malonate => Malonyl-CoA. ATP + Malonate + CoA <=> AMP + Diphosphate + Malonyl-CoA (R12300, EC 6.2.1.76, 6.2.1.-). Catalysed by malonyl-CoA/methylmalonyl-CoA synthetase: VDBG_03870.

## Other genes on the map
- VDBG_09823: acyl carrier protein [K03955]

## Compounds on the reference map, across all species
Acetyl-CoA; Malonyl-CoA; Palmitoyl-CoA; Acyl-[acyl-carrier protein]; Acyl-carrier protein; Hexadecanoic acid; Malonate; Long-chain fatty acid; 3-Oxoacyl-[acyl-carrier protein]; trans-2,3-Dehydroacyl-[acyl-carrier protein]; (9Z)-Octadecenoic acid; Oleoyl-[acyl-carrier protein]; Malonyl-[acyl-carrier protein]; (3R)-3-Hydroxyacyl-[acyl-carrier protein]; Octadecanoic acid; Decanoic acid; Dodecanoic acid; Long-chain acyl-CoA; Acetyl-[acyl-carrier protein]; Octadecanoyl-[acyl-carrier protein]; cis-Dec-3-enoyl-[acp]; But-2-enoyl-[acyl-carrier protein]; (3R)-3-Hydroxybutanoyl-[acyl-carrier protein]; (3R)-3-Hydroxydecanoyl-[acyl-carrier protein]; (3R)-3-Hydroxyoctanoyl-[acyl-carrier protein]; (3R)-3-Hydroxypalmitoyl-[acyl-carrier protein]; (3R)-3-Hydroxytetradecanoyl-[acyl-carrier protein]; Dodecanoyl-[acyl-carrier protein]; Acetoacetyl-[acp]; Butyryl-[acp]; 3-Oxohexanoyl-[acp]; (3R)-3-Hydroxyhexanoyl-[acyl-carrier protein]; trans-Hex-2-enoyl-[acp]; Hexanoyl-[acp]; 3-Oxooctanoyl-[acp]; trans-Oct-2-enoyl-[acp]; Octanoyl-[acp]; 3-Oxodecanoyl-[acp]; trans-Dec-2-enoyl-[acp]; Decanoyl-[acp]; 3-Oxododecanoyl-[acp]; (3R)-3-Hydroxydodecanoyl-[acyl-carrier protein]; trans-Dodec-2-enoyl-[acp]; 3-Oxotetradecanoyl-[acp]; trans-Tetradec-2-enoyl-[acp]; Tetradecanoyl-[acp]; 3-Oxohexadecanoyl-[acp]; trans-Hexadec-2-enoyl-[acp]; Hexadecanoyl-[acp]; Octanoic acid; Tetradecanoic acid; (9Z)-Hexadecenoic acid; 3-Oxostearoyl-[acp]; (3R)-3-Hydroxyoctadecanoyl-[acyl-carrier protein]; (2E)-Octadecenoyl-[acp]; Hexadecenoyl-[acyl-carrier protein]; Long-chain acyl-[acyl-carrier protein]; n-7 Unsaturated acyl-[acyl-carrier protein]

## Modules complete in this genome
- beta-Oxidation, acyl-CoA synthesis (M00086)
- Fatty acid biosynthesis, elongation (M00083)

## Related pathways
- Citrate cycle (TCA cycle); Fatty acid elongation; Fatty acid degradation; beta-Alanine metabolism; Glycerolipid metabolism; Glycerophospholipid metabolism; Pyruvate metabolism; Lipoic acid metabolism
